Type V secretion system in Deinococcus radiodurans R1 ATCC 13939 DSM 20539

Genome GCF_000008565.1 (Deinococcota); 1 of 4 orthologous groups present.

- TamB, Autotransporter translocation and assembly protein TamB (COG2911): DR_RS07480 (WP_164927969.1, 1767 aa), DR_RS07490 (WP_010888101.1, 1443 aa), DR_RS16785 (WP_233668285.1, 444 aa)
Not found in this genome: FhaC (COG2831), Hia (COG5295), EstA (COG5571)
